MapMan bin: Chromatin organisation > post-translational histone modification > histone lysine methylation > class-III histone methyltransferase (Trithorax)
Species: Physcomitrium patens
Database: MapMan bin assignment (PLAZA 5.0)
Identifier: 12.3.3.4
Parent bin: Chromatin organisation > post-translational histone modification > histone lysine methylation

Genes assigned to this bin (9):
LOC112280463, Pp3c13_4470, Pp3c7_5920, LOC112290882, Pp3c11_18840, LOC112277784, LOC112285137, LOC112276509, LOC112290109
